Peptidoglycan recycling in Pseudosulfitobacter pseudonitzschiae

Class: Cell wall biogenesis. Proteins placed by automatic annotation (unreviewed entries).

Member: anhydro-N-acetylmuramic acid kinase (EC 2.7.1.170). Genes: anmK (SUH3_01705, A0A073JJ31), anmK (SULPSESMR1_01294, A0A221JZE6)
  1,6-anhydro-N-acetyl-beta-muramate + ATP + H2O = N-acetyl-D-muramate 6-phosphate + ADP + H(+) [RHEA:24952]
